A KEGG organism pathway
Organism: Peptoniphilus equinus (Prokaryotes > Bacteria > other Bacillota > Peptoniphilus)
The steps and any description are KEGG's general ones. This genome's genes are matched to them by orthology.

## Reaction sequence 1 (genes listed for only part of it)
(1) D-Ribulose 5-phosphate + Formaldehyde => D-arabino-Hex-3-ulose 6-phosphate. Reaction R05338. No gene is listed for this step.
(2) D-arabino-Hex-3-ulose 6-phosphate => D-Fructose 6-phosphate. Reaction R05339. No gene is listed for this step.
(3) D-Fructose 6-phosphate => D-Fructose 1,6-bisphosphate. ATP + D-Fructose 6-phosphate <=> ADP + D-Fructose 1,6-bisphosphate (R00756, EC 2.7.1.11). Catalysed by 6-phosphofructokinase 1: pfkA (O6R05_07215).
(4) D-Fructose 1,6-bisphosphate <=> D-Glyceraldehyde 3-phosphate. D-Fructose 1,6-bisphosphate <=> Glycerone phosphate + D-Glyceraldehyde 3-phosphate (R01068, EC 4.1.2.13). Catalysed by fructose-bisphosphate aldolase, class I: O6R05_00540; fructose-bisphosphate aldolase, class II: O6R05_05055.

## Further reactions
- 2-Phospho-D-glycerate <=> Phosphoenolpyruvate. 2-Phospho-D-glycerate <=> Phosphoenolpyruvate + H2O (R00658, EC 4.2.1.11). Catalysed by enolase 1/2/3: eno (O6R05_07380).
- Acetate <=> Acetyl phosphate. ATP + Acetate <=> ADP + Acetyl phosphate (R00315, EC 2.7.2.1). Catalysed by acetate kinase: O6R05_05895.
- Acetyl phosphate <=> Acetyl-CoA. Acetyl-CoA + Orthophosphate <=> CoA + Acetyl phosphate (R00230, EC 2.3.1.8). Catalysed by phosphate acetyltransferase: pta (O6R05_00995).
- D-Fructose 1,6-bisphosphate => D-Fructose 6-phosphate. D-Fructose 1,6-bisphosphate + H2O <=> D-Fructose 6-phosphate + Orthophosphate (R00762, EC 3.1.3.11). Catalysed by fructose-1,6-bisphosphatase II: glpX (O6R05_04265).
- 3-Phospho-D-glycerate => 3-Phosphonooxypyruvate. 3-Phospho-D-glycerate + NAD+ <=> 3-Phosphonooxypyruvate + NADH + H+ (R01513, EC 1.1.1.95). Catalysed by D-3-phosphoglycerate dehydrogenase / 2-oxoglutarate reductase: O6R05_01025, O6R05_03050.
- 2-Phospho-D-glycerate <=> 3-Phospho-D-glycerate (R01518, EC 5.4.2.12). Catalysed by 2,3-bisphosphoglycerate-independent phosphoglycerate mutase: gpmI (O6R05_07385).
- Pyruvate => Phosphoenolpyruvate. ATP + Pyruvate + H2O <=> AMP + Phosphoenolpyruvate + Orthophosphate (R00199, EC 2.7.9.2). Catalysed by pyruvate, water dikinase: ppsA (O6R05_06640).

Name of this pathway: Methane metabolism - Peptoniphilus equinus
KEGG pathway pequ00680
Class: Metabolism > Energy metabolism
